L-methionine biosynthesis via de novo pathway in Methylobacterium terricola

Class: Amino-acid biosynthesis. Proteins placed by automatic annotation (unreviewed entries).

Sub-pathway: L-homoserine from L-aspartate
Step 1 of 3: aspartate kinase (EC 2.7.2.4). Genes: FF100_26095 (A0A5C4LAJ7)
  L-aspartate + ATP = 4-phospho-L-aspartate + ADP [RHEA:23776]
Step 2 of 3: aspartate-semialdehyde dehydrogenase (EC 1.2.1.11). Genes: asd (FF100_09230, A0A5C4LKI1)
  L-aspartate 4-semialdehyde + phosphate + NADP(+) = 4-phospho-L-aspartate + NADPH + H(+) [RHEA:24284]

Sub-pathway: L-methionine from L-homocysteine (MetH route)
Step 1 of 1: methionine synthase (EC 2.1.1.13). Genes: metH (FF100_10270, A0A5C4LLG6)
  (6S)-5-methyl-5,6,7,8-tetrahydrofolate + L-homocysteine = (6S)-5,6,7,8-tetrahydrofolate + L-methionine [RHEA:11172]

Sub-pathway: O-acetyl-L-homoserine from L-homoserine
Step 1 of 1: homoserine O-acetyltransferase (EC 2.3.1.31). Genes: metXA (FF100_01190, A0A5C4LNT9)
  L-homoserine + acetyl-CoA = O-acetyl-L-homoserine + CoA [RHEA:13701]

Not placed at a step:
Other members. Genes: FF100_02425 (A0A5C4LQR4)
